Gut microbiome atlas model msp_1557: Reactions with no subsystem (part 1 of 2)
Organism: unclassified Eggerthellaceae (metagenomic species pangenome msp_1557)
267 reactions.

reaction | equation | compartment | EC | gene rule | PMID
rxn00106: Triphosphate phosphohydrolase | Phosphate + PPi → H2O + Triphosphate | cytosol | 3.6.1.25, 3.6.1.1 | - | -
rxn00104: ATP:polyphosphate phosphotransferase | ADP + H+ + Triphosphate → ATP + PPi | cytosol | 2.7.4.1 | - | -
rxn10052: adenylate kinase (Inorganic triphosphate) | AMP + H+ + Triphosphate ⇌ ADP + PPi | cytosol | 2.7.4.3 | - | -
rxn00142: S-Adenosyl-L-homocysteine aminohydrolase | NH3 + S-Inosyl-L-homocysteine → H2O + S-Adenosyl-homocysteine + H+ | cytosol | 3.5.4.28 | - | -
rxn02776: S-Adenosyl-L-methionine:uroporphyrin-III C-methyltransferase | 2 S-Adenosyl-L-methionine + 2 H+ + Uroporphyrin III ⇌ 2 S-Adenosyl-homocysteine + Sirohydrochlorin | cytosol | 2.1.1.107 | - | -
rxn09557: uroporphyrinogen methyltransferase | 2 S-Adenosyl-L-methionine + UroporphyrinogenIII ⇌ 2 S-Adenosyl-homocysteine + 4 H+ + Sirohydrochlorin | cytosol | 2.1.1.107 | - | -
rxn12221: sirohydrochlorin ferrochelatase | Fe2+ + Sirohydrochlorin ⇌ 2 H+ + Siroheme | cytosol | - | - | -
Biomass_Bacteria | 54.613 H2O + 59.98 ATP + 0.001787 NAD + 4.5e-05 NADH + 0.000335 NADPH + 0.000112 NADP + 0.000168 CoA + 0.01128 NH3 + 0.000223 FAD + 0.000223 Pyridoxal phosphate + 0.000223 S-Adenosyl-L-methionine + 0.000279 Acetyl-CoA + 0.2557 L-Glutamate + 0.000223 Heme + 0.003008 Mn2+ + 0.5953 Glycine + 0.003008 Zn2+ + 0.4991 L-Alanine + 0.2091 GTP + 0.3334 L-Lysine + 0.2342 L-Aspartate + 0.000223 GSH + 0.00376 Sulfate + 0.2874 L-Arginine + 0.1298 CTP + 0.2557 L-Glutamine + 0.2097 L-Serine + 0.000223 TPP + 0.003008 Cu2+ + 0.1493 L-Methionine + 0.1401 UTP + 0.004512 Ca2+ + 0.05523 L-Tryptophan + 0.18 L-Phenylalanine + 0.134 L-Tyrosine + 3.1e-05 Malonyl-CoA + 9.8e-05 Succinyl-CoA + 0.08899 L-Cysteine + 0.000223 Tetrahydrofolate + 0.004512 Cl- + 0.4378 L-Leucine + 0.02481 dATP + 0.03327 Putrescine + 0.0921 L-Histidine + 0.000223 5-10-Methylenetetrahydrofolate + 0.2148 L-Proline + 0.2342 L-Asparagine + 0.003008 Co2+ + 0.4119 L-Valine + 0.2465 L-Threonine + 0.000223 10-Formyltetrahydrofolate + 0.000223 Chorismate + 0.000223 Riboflavin + 0.02561 dGTP + 0.007519 Mg + 0.006744 Spermidine + 0.2823 L-Isoleucine + 0.000223 5-Methyltetrahydrofolate + 0.02561 dCTP + 0.02481 TTP + 0.000223 Siroheme + 5.5e-05 Bactoprenyl diphosphate + 0.006767 Fe2+ + 0.006767 fe3 + 0.001345 two linked disacharide tripeptide murein units (uncrosslinked, middle of chain) + 0.000605 two disacharide linked murein units, tripeptide crosslinked tetrapeptide (A2pm->D-ala) (middle of chain) + 0.005381 two linked disacharide tetrapeptide murein units (uncrosslinked, middle of chain) + 0.005448 two disacharide linked murein units, tetrapeptide corsslinked tetrapeptide (A2pm->D-ala) (middle of chain) + 0.000673 three disacharide linked murein units (tetrapeptide crosslinked tetrapeptide (A2pm->D-ala) & tetrapeptide corsslinked tetrapeptide (A2pm->D-ala)) (middle of chain) → 59.81 ADP + 58.8062 Phosphate + 0.7498 PPi + 59.81 H+ + Biomass | cytosol | - | - | -
rxn00558: D-Glucose-6-phosphate ketol-isomerase | D-glucose-6-phosphate ⇌ D-fructose-6-phosphate | cytosol | 5.3.1.9 | - | -
rxn00909: 5-Methyltetrahyfrofolate:(acceptor) oxidoreductase | 5-10-Methylenetetrahydrofolate + FADH2 ⇌ FAD + 5-Methyltetrahydrofolate | cytosol | 1.5.1.20, 1.7.99.5 | - | -
rxn00950: Cystathionine L-homocysteine-lyase (deaminating) | H2O + Cystathionine ⇌ NH3 + Pyruvate + Homocysteine | cytosol | 4.4.1.8 | - | -
rxn02185: 2-Acetolactate pyruvate-lyase (carboxylating) | TPP + ALCTT ⇌ Pyruvate + 2-Hydroxyethyl-ThPP | cytosol | 2.2.1.6 | - | -
rxn05938 | CoA + Pyruvate + Oxidizedferredoxin → CO2 + Acetyl-CoA + H+ + Reducedferredoxin | cytosol | 1.2.7.1 | - | -
rxn06673: Acetyl-CoA:carbon-dioxide ligase (ADP-forming) | Acetyl-CoA + Carboxybiotin-carboxyl-carrier protein → Malonyl-CoA + Holo-[carboxylase] | cytosol | 6.4.1.2 | - | -
rxn06672: biotin-carboxyl-carrier-protein:carbon-dioxide ligase (ADP-forming) | ATP + H2CO3 + Holo-[carboxylase] ⇌ ADP + Phosphate + H+ + Carboxybiotin-carboxyl-carrier protein | cytosol | 6.3.4.14 | - | -
rxn05760: L-Glutamate:ferredoxin oxidoreductase (transaminating) | 2 L-Glutamate + Oxidizedferredoxin ⇌ 2-Oxoglutarate + L-Glutamine + 2 H+ + Reducedferredoxin | cytosol | 1.4.7.1 | - | -
rxn02339: 4-Hydroxy-L-glutamate:2-oxoglutarate aminotransferase | 2-Oxoglutarate + 4-Hydroxy-L-glutamate ⇌ L-Glutamate + 4-Hydroxy-2-oxoglutarate | cytosol | 2.6.1.23, 2.6.1.1 | - | -
rxn01210: 10-Formyltetrahydrofolate:L-glutamate ligase (ADP-forming) | ATP + L-Glutamate + 10-Formyltetrahydrofolate → ADP + Phosphate + H+ + 10-Formyl-THF-L-glutamate | cytosol | 6.3.2.12, 6.3.2.17 | - | -
rxn06882: 10-Formyltetrahydrofolyl L-glutamate:L-glutamate gamma-ligase | ATP + L-Glutamate + 10-Formyl-THF-L-glutamate → ADP + Phosphate + H+ + 10-Formyl-THF-polyglutamate | cytosol | 6.3.2.17 | - | -
rxn05794: Oxalosuccinate:NADP+ oxidoreductase (decarboxylating) | NADPH + CO2 + 2-Oxoglutarate → NADP + 2 H+ + Oxalosuccinate | cytosol | 1.1.1.42 | - | -
rxn05939: 2-oxoglutarate synthase (rev) | CO2 + H+ + Succinyl-CoA + Reducedferredoxin ⇌ CoA + 2-Oxoglutarate + Oxidizedferredoxin | cytosol | 1.2.7.3 | - | -
rxn11732 | NADH + 2-Oxoglutarate + H+ → NAD + 2-Hydroxyglutarate | cytosol | 1.1.1.95 | - | -
rxn05940: 2-oxobutanoate:ferredoxin 2-oxidoreductase (CoA-propionylating) | CoA + 2-Oxobutyrate + Oxidizedferredoxin ⇌ CO2 + H+ + Propionyl-CoA + Reducedferredoxin | cytosol | 1.2.7.1, 1.2.7.2 | - | -
rxn07193: 3-(indol-3-yl)pyruvate:ferredoxin oxidoreductase | CO2 + H+ + S-2-(Indol-3-yl)acetyl-CoA + Reducedferredoxin → CoA + Indolepyruvate + Oxidizedferredoxin | cytosol | 1.2.7.8 | - | -
rxn10951: PDH2 | CoA + Pyruvate + FMN + H+ → CO2 + Acetyl-CoA + FMNH2 | cytosol | 1.2.7.1 | - | -
rxn11007: TMDSf | 5-10-Methylenetetrahydrofolate + dUMP + FMNH2 ⇌ FMN + Tetrahydrofolate + dTMP | cytosol | 2.1.1.45 | - | -
rxn90005 | Pyruvate + TTP ⇌ Phosphoenolpyruvate + dTDP | cytosol | 2.7.1.40 | - | -
rxn00460: UTP:pyruvate O2-phosphotransferase | UDP + Phosphoenolpyruvate → Pyruvate + UTP | cytosol | 2.7.1.40 | - | -
rxn09486: UDP-N-acetylglucosamine diphosphorylase | UTP + N-Acetyl-D-glucosamine1-phosphate ⇌ PPi + UDP-N-acetyl-D-galactosamine | cytosol | 2.7.7.23 | - | -
rxn03194: (S)-2-Aceto-2-hydroxybutanoate pyruvate-lyase (carboxylating) | 2-Oxobutyrate + 2-Hydroxyethyl-ThPP → TPP + 2-Aceto-2-hydroxybutanoate | cytosol | 2.2.1.6 | - | -
rxn04676: D-xylulose-5-phosphate:thiamin diphosphate | TPP + D-Xylulose5-phosphate ⇌ Glyceraldehyde3-phosphate + 2-(1,2-Dihydroxyethyl)-TPP | cytosol | 2.2.1.1, 2.2.1.3 | - | -
rxn04678: D-Sedoheptulose-7-phosphate:thiamin diphosphate | TPP + Sedoheptulose7-phosphate ⇌ ribose-5-phosphate + 2-(1,2-Dihydroxyethyl)-TPP | cytosol | 2.2.1.1 | - | -
rxn00955: S-(5-deoxy-D-ribos-5-yl)-L-homocysteine homocysteine-lyase | H2O + S-Ribosylhomocysteine → D-Ribose + Homocysteine | cytosol | 4.4.1.21 | - | -
rxn00973: citrate hydro-lyase | Citrate ⇌ Isocitrate | cytosol | 4.2.1.3 | - | -
rxn01480: 3-Hydroxy-2-methylpropanoate:NAD+ oxidoreductase | NADH + H+ + 3-Oxo-2-methylpropanoate → NAD + 3-Hydroxyisobutyrate | cytosol | 1.1.1.31, 1.1.1.35 | - | -
rxn01741: Shikimate:NADP+ 5-oxidoreductase | NADPH + H+ + 5-Dehydroshikimate → NADP + Shikimate | cytosol | 1.1.1.25 | - | -
rxn01982: 2-Acyl-sn-glycero-3-phosphocholine acylhydrolase | H2O + 3-Lysolecithin → Carboxylic acid + H+ + Glycerophosphocholine | cytosol | 3.1.1.5 | - | -
rxn02138: dTDPglucose 4-epimerase | dTDPglucose ⇌ dTDP-galactose | cytosol | 5.1.3.2 | - | -
rxn02203: (2R,3S)-2,3-dimethylmalate hydro-lyase (dimethylmaleate-forming) | (2R,3S)-2,3-Dimethylmalate ⇌ H2O + Dimethylmaleic acid | cytosol | 4.2.1.85 | - | -
rxn02875: N-Acetylmuramoyl-Ala amidohydrolase | H2O + N-Acetylmuramoyl-Ala ⇌ L-Alanine + N-Acetyl-D-muramoate | cytosol | 3.5.1.28 | - | -
rxn14346: N-Acetylmuramoyl-Ala amidohydrolase | H2O + N-Acetylmuramoyl-Ala ⇌ L-Alanine + N-Acetylmuramate | cytosol | 3.5.1.28 | - | -
rxn02936: 3-Phospho-D-erythronate hydro-lyase | 3-Phospho-D-erythronate ⇌ H2O + Phosphoenol-4-deoxy-3-tetrulosonate | cytosol | 4.2.1.11 | - | -
rxn02990: (S)-4-Amino-5-oxopentanoate:NADP+ 5-oxidoreductase | NADP + Phosphate + L-Glutamate1-semialdehyde ⇌ NADPH + L-Glutamyl 1-phosphate | cytosol | 1.2.1.41 | - | -
rxn03102: 1-(1-Alkenyl)-sn-glycero-3-phosphocholine acylhydrolase | H2O + 1-Alkenylglycerophosphocholine → H+ + Glycerophosphocholine + Alkenate | cytosol | 3.1.1.5 | - | -
rxn03405: UDP-N-acetylglucosamine-N-acetylmuramyl-(pentapeptide)pyrophosphoryl-undecaprenol N-acetylglucosamine transferase | UDP-N-acetylglucosamine + N-acetylmuramoyl-L-alanyl-D-glutamyl-L-lysyl-D-alanyl-D-alanine-diphosphoundecaprenol ⇌ UDP + Undecaprenyl-diphospho-N-acetylmuramoyl-(N-acetylglucosamine)-L-alanyl-D-glutamyl-L-lysyl-D-alanyl-D-alanine | cytosol | 2.4.1.227 | - | -
rxn03406: Undecaprenyl-diphospho-N-acetylmuramoyl-(N-acetylglucosamine)- | ATP + NH3 + Undecaprenyl-diphospho-N-acetylmuramoyl-(N-acetylglucosamine)-L-alanyl-D-glutamyl-L-lysyl-D-alanyl-D-alanine → ADP + Phosphate + H+ + Undecaprenyl-diphospho-N-acetylmuramoyl-(N-acetylglucosamine)-L-alanyl-D-glutaminyl-L-lysyl-D-alanyl-D-alanine | cytosol | 6.3.1.2 | - | -
rxn03409: Undecaprenyl-diphospho-N-acetylmuramoyl-(N-acetylglucosamine)- | ATP + NH3 + Undecaprenyl-diphospho-N-acetylmuramoyl--N-acetylglucosamine-L-ala-D-glu-meso-2-6-diaminopimeloyl-D-ala-D-ala → ADP + Phosphate + H+ + Undecaprenyl-diphospho-N-acetylmuramoyl-(N-acetylglucosamine)-L-alanyl-D-glutaminyl-meso-2,6-diaminopimeloyl-D-alanyl-D-alanine | cytosol | 6.3.1.2 | - | -
rxn04016: S-adenosyl-L-methionine:(E)-prop-1-ene-1,2,3-tricarboxylate | S-Adenosyl-L-methionine + trans-Aconitate → S-Adenosyl-homocysteine + (E)-3-(Methoxycarbonyl)pent-2-enedioate | cytosol | 2.1.1.144 | - | -
rxn05030: di-trans,poly-cis-decaprenyl-diphosphate:isopentenyl-diphosphate | Isopentenyldiphosphate + all trans Decaprenyl diphosphate → PPi + Bactoprenyl diphosphate | cytosol | 2.5.1.31 | - | -
rxn08958: murein polymerizing transglycosylase 2 (three linked units) | Undecaprenyl-diphospho-N-acetylmuramoyl--N-acetylglucosamine-L-ala-D-glu-meso-2-6-diaminopimeloyl-D-ala-D-ala + two linked disacharide pentapeptide murein units (uncrosslinked, middle of chain) ⇌ Bactoprenyl diphosphate + three linked disacharide pentapeptide murein units (uncrosslinked, middle of chain) | cytosol | - | - | -
rxn08889: murein crosslinking transpeptidase 1A:(A2pm->D-ala) (periplasm) | three linked disacharide pentapeptide murein units (uncrosslinked, middle of chain) ⇌ 2 D-Alanine + three disacharide linked murein units (pentapeptide crosslinked tetrapeptide (A2pm->D-ala) tetrapeptide corsslinked tetrapeptide (A2pm->D-ala)) (middle of chain) | cytosol | - | - | -
rxn08890: murein D,D-carboxypeptidase (murein5px4p) (periplasm) | H2O + two disacharide linked murein units, pentapeptide crosslinked tetrapeptide (A2pm->D-ala) (middle of chain) ⇌ D-Alanine + two disacharide linked murein units, tetrapeptide corsslinked tetrapeptide (A2pm->D-ala) (middle of chain) | cytosol | 3.4.16.4 | - | -
rxn08891: murein D,D-carboxypeptidase (murein5px4px4p) (periplasm) | H2O + three disacharide linked murein units (pentapeptide crosslinked tetrapeptide (A2pm->D-ala) tetrapeptide corsslinked tetrapeptide (A2pm->D-ala)) (middle of chain) ⇌ D-Alanine + three disacharide linked murein units (tetrapeptide crosslinked tetrapeptide (A2pm->D-ala) & tetrapeptide corsslinked tetrapeptide (A2pm->D-ala)) (middle of chain) | cytosol | 3.4.16.4 | - | -
rxn08892: murein D,D-carboxypeptidase (murein5p5p) (periplasm) | H2O + two linked disacharide pentapeptide murein units (uncrosslinked, middle of chain) ⇌ D-Alanine + two linked disacharide pentapeptide and tetrapeptide murein units (uncrosslinked, middle of chain) | cytosol | 3.4.16.4 | - | -
rxn08893: murein D,D-carboxypeptidase (murein5p4p) (periplasm) | H2O + two linked disacharide pentapeptide and tetrapeptide murein units (uncrosslinked, middle of chain) ⇌ D-Alanine + two linked disacharide tetrapeptide murein units (uncrosslinked, middle of chain) | cytosol | 3.4.16.4 | - | -
rxn08894: murein D,D-carboxypeptidase (murein5p3p) (periplasm) | H2O + two linked disacharide pentapeptide and tripeptide murein units (uncrosslinked, middle of chain) ⇌ D-Alanine + two linked disacharide tetrapeptide and tripeptide murein units (uncrosslinked, middle of chain) | cytosol | 3.4.16.4 | - | -
rxn08927: murein L,D-carboxypeptidase (murein4p4p) (periplasm) | H2O + two linked disacharide tetrapeptide murein units (uncrosslinked, middle of chain) ⇌ D-Alanine + two linked disacharide tetrapeptide and tripeptide murein units (uncrosslinked, middle of chain) | cytosol | 3.4.17.13 | - | -
rxn08929: murein L,D-carboxypeptidase (murein4p3p) (periplasm) | H2O + two linked disacharide tetrapeptide and tripeptide murein units (uncrosslinked, middle of chain) ⇌ D-Alanine + two linked disacharide tripeptide murein units (uncrosslinked, middle of chain) | cytosol | 3.4.17.13 | - | -
rxn08897: murein D,D-endopeptidase (murein5px4p) (periplasm) | H2O + two disacharide linked murein units, pentapeptide crosslinked tetrapeptide (A2pm->D-ala) (middle of chain) ⇌ two linked disacharide pentapeptide and tetrapeptide murein units (uncrosslinked, middle of chain) | cytosol | - | - | -
rxn05247: FACOAL140(ISO) | ATP + CoA + H+ + fa1 → PPi + AMP + fa1coa | cytosol | 6.2.1.3 | - | -
rxn05269: G3POA_BS | Glycerol-3-phosphate + 0.1 Palmitoyl-CoA + 0.03 strcoa + 0.03 Myristoyl-CoA + 0.07 fa11coa + 0.17 fa12coa + 0.01 fa1coa + 0.2 fa3coa + 0.34 fa4coa + 0.05 fa6coa ⇌ CoA + 0.01 1ag3p_BS | cytosol | 2.3.1.15 | - | -
rxn10410: glycerol-3-phosphate O-acyltransferase | Glycerol-3-phosphate + 0.1 Palmitoyl-CoA + 0.03 strcoa + 0.03 Myristoyl-CoA + 0.07 Iso-C17:0 CoA + 0.17 Anteiso-C17:0 CoA + 0.01 Iso-C14:0 CoA + 0.2 Iso-C15:0 CoA + 0.34 Anteiso-C15:0 CoA + 0.05 Iso-C16:0 CoA ⇌ CoA + 0.01 1ag3p_BS | cytosol | 2.3.1.15 | - | -
rxn10207: isotetradecanoyl-glycerol-3-phosphate O-acyltransferase | Glycerol-3-phosphate + fa1coa → CoA + 1-isotetradecanoyl-sn-glycerol 3-phosphate | cytosol | 2.3.1.15 | - | -
rxn10216: isotetradecanoyl-1-acylglycerol-3-phosphate O-acyltransferase | fa1coa + 1-isotetradecanoyl-sn-glycerol 3-phosphate → CoA + 1,2-diisotetradecanoyl-sn-glycerol 3-phosphate | cytosol | 2.3.1.51 | - | -
rxn10222: isotetradecanoyl-phosphatidate cytidylyltransferase | CTP + 1,2-diisotetradecanoyl-sn-glycerol 3-phosphate ⇌ PPi + CDP-1,2-diisotetradecanoylglycerol | cytosol | 2.7.7.41 | - | -
rxn05248: FACOAL150(anteiso) | ATP + CoA + H+ + fa4 → PPi + AMP + fa4coa | cytosol | 6.2.1.3 | - | -
rxn10209: anteisopentadecanoyl-glycerol-3-phosphate O-acyltransferase | Glycerol-3-phosphate + fa4coa → CoA + 1-anteisopentadecanoyl-sn-glycerol 3-phosphate | cytosol | 2.3.1.15 | - | -
rxn10218: anteisopentadecanoyl-1-acylglycerol-3-phosphate O-acyltransferase | fa4coa + 1-anteisopentadecanoyl-sn-glycerol 3-phosphate → CoA + 1,2-dianteisopentadecanoyl-sn-glycerol 3-phosphate | cytosol | 2.3.1.51 | - | -
rxn10224: anteisopentadecanoyl-phosphatidate cytidylyltransferase | CTP + 1,2-dianteisopentadecanoyl-sn-glycerol 3-phosphate ⇌ PPi + CDP-1,2-dianteisopentadecanoylglycerol | cytosol | 2.7.7.41 | - | -
rxn05249: FACOAL150(ISO) | ATP + CoA + H+ + fa3 → PPi + AMP + fa3coa | cytosol | 6.2.1.3 | - | -
rxn10208: isopentadecanoyl-glycerol-3-phosphate O-acyltransferase | Glycerol-3-phosphate + fa3coa → CoA + 1-isopentadecanoyl-sn-glycerol 3-phosphate | cytosol | 2.3.1.15 | - | -
rxn10217: isopentadecanoyl-1-acylglycerol-3-phosphate O-acyltransferase | fa3coa + 1-isopentadecanoyl-sn-glycerol 3-phosphate → CoA + 1,2-diisopentadecanoyl-sn-glycerol 3-phosphate | cytosol | 2.3.1.51 | - | -
rxn10223: isopentadecanoyl-phosphatidate cytidylyltransferase | CTP + 1,2-diisopentadecanoyl-sn-glycerol 3-phosphate ⇌ PPi + CDP-1,2-diisopentadecanoylglycerol | cytosol | 2.7.7.41 | - | -
rxn05250: FACOAL160(ISO) | ATP + CoA + H+ + fa6 → PPi + AMP + fa6coa | cytosol | 6.2.1.3 | - | -
rxn10210: isohexadecanoyl-glycerol-3-phosphate O-acyltransferase | Glycerol-3-phosphate + fa6coa → CoA + 1-isohexadecanoyl-sn-glycerol 3-phosphate | cytosol | 2.3.1.15 | - | -
rxn10219: isohexadecanoyl-1-acylglycerol-3-phosphate O-acyltransferase | fa6coa + 1-isohexadecanoyl-sn-glycerol 3-phosphate → CoA + 1,2-diisohexadecanoyl-sn-glycerol 3-phosphate | cytosol | 2.3.1.51 | - | -
rxn10225: isohexadecanoyl-phosphatidate cytidylyltransferase | CTP + 1,2-diisohexadecanoyl-sn-glycerol 3-phosphate ⇌ PPi + CDP-1,2-diisohexadecanoylglycerol | cytosol | 2.7.7.41 | - | -
rxn05251: FACOAL170(anteiso) | ATP + CoA + H+ + fa12 → PPi + AMP + fa12coa | cytosol | 6.2.1.3 | - | -
rxn10206: anteisoheptadecanoyl-glycerol-3-phosphate O-acyltransferase | Glycerol-3-phosphate + fa12coa → CoA + 1-anteisoheptadecanoyl-sn-glycerol 3-phosphate | cytosol | 2.3.1.15 | - | -
rxn10215: anteisoheptadecanoyl-1-acylglycerol-3-phosphate O-acyltransferase | fa12coa + 1-anteisoheptadecanoyl-sn-glycerol 3-phosphate → CoA + 1,2-dianteisoheptadecanoyl-sn-glycerol 3-phosphate | cytosol | 2.3.1.51 | - | -
rxn10221: anteisoheptadecanoyl-phosphatidate cytidylyltransferase | CTP + 1,2-dianteisoheptadecanoyl-sn-glycerol 3-phosphate ⇌ PPi + CDP-1,2-dianteisoheptadecanoylglycerol | cytosol | 2.7.7.41 | - | -
rxn05252: FACOAL170(ISO) | ATP + CoA + H+ + fa11 → PPi + AMP + fa11coa | cytosol | 6.2.1.3 | - | -
rxn10205: isoheptadecanoyl-glycerol-3-phosphate O-acyltransferase | Glycerol-3-phosphate + fa11coa → CoA + 1-isoheptadecanoyl-sn-glycerol 3-phosphate | cytosol | 2.3.1.15 | - | -
rxn10214: isoheptadecanoyl-1-acylglycerol-3-phosphate O-acyltransferase | fa11coa + 1-isoheptadecanoyl-sn-glycerol 3-phosphate → CoA + 1,2-diisoheptadecanoyl-sn-glycerol 3-phosphate | cytosol | 2.3.1.51 | - | -
rxn10220: isoheptadecanoyl-phosphatidate cytidylyltransferase | CTP + 1,2-diisoheptadecanoyl-sn-glycerol 3-phosphate ⇌ PPi + CDP-1,2-diisoheptadecanoylglycerol | cytosol | 2.7.7.41 | - | -
rxn05733: cysteine synthase (Thiosulfate) | H2S2O3 + O-Acetyl-L-serine + trdrd → Acetate + Sulfite + L-Cysteine + trdox | cytosol | 4.2.99.8, 2.5.1.47, 2.5.1.49 | - | -
rxn09631: thiazole phosphate synthesis (xylulose 5-phosphate), yeast-specific | Glycine + H+ + L-Cysteine + D-Xylulose5-phosphate + O-Acetyl-L-homoserine → 3 H2O + CO2 + NH3 + Pyruvate + Acetate + GABA + 4-Methyl-5--2-phosphoethyl-thiazole | cytosol | - | - | -
rxn10003: phosphopantothenate-cysteine ligase | CTP + L-Cysteine + 4-phosphopantothenate → Phosphate + H+ + CDP + (R)-4'-Phosphopantothenoyl-L-cysteine | cytosol | 6.3.2.5 | - | -
rxn05762: Chloride:hydrogen-peroxide oxidoreductase | H2O2 + 2 Cl- + 2 RH ⇌ 2 H2O + 2 RCl | cytosol | 1.11.1.10 | - | -
rxn13963: chloride:hydrogen-peroxide oxidoreductase | H2O2 + Cl- + RH ⇌ 2 H2O + RCl | cytosol | 1.11.1.10 | - | -
rxn05763: Dinucleotide nucleotidohydrolase | H2O + Dinucleotide → 2 Mononucleotide | cytosol | 3.6.1.9 | - | -
rxn05934: L-Histidinal:NAD+ oxidoreductase | 2 NADH + H+ + L-Histidine → H2O + 2 NAD + L-Histidinal | cytosol | 1.1.1.23 | - | -
rxn05962: 2-Lysophosphatidylcholine acylhydrolase | 2 H2O + Lecithin → 2 Carboxylic acid + 2 H+ + Glycerophosphocholine | cytosol | 3.1.1.5 | - | -
rxn05994: acyl-[acyl-carrier-protein]:NAD+ oxidoreductase | NADH + H+ + trans-2,3-Dehydroacyl-[acyl-carrier protein] → NAD + Acyl-[acyl-carrier protein] | cytosol | 1.3.1.9 | - | -
rxn06108: NADH:ubiquinone oxidoreductase | NADH + H+ + Q → NAD + QH2 | cytosol | 1.6.5.3 | - | -
rxn06123: N -Carbamoyl-D-amino acid amidohydrolase | H2O + H+ + N-Carbamoyl-D-amino acid ⇌ CO2 + NH3 + D-Amino acid | cytosol | 3.5.1.77 | - | -
rxn06298: tRNA-uridine uracilmutase | tRNA uridine → tRNA pseudouridine | cytosol | 5.4.99.12 | - | -
rxn06459: 5,10-Methylenetetrahydrofolate:tRNA-UpsiC | 5-10-Methylenetetrahydrofolate + FADH2 + tRNA UpsiC → FAD + Tetrahydrofolate + tRNA TpsiC | cytosol | 2.1.1.74 | - | -
rxn06485: tRNA-guanine:queuine tRNA-ribosyltransferase | Base Q + tRNA guanine → H+ + Guanine + tRNA queuine | cytosol | 2.4.2.29 | - | -
rxn06489: Monoamide of a dicarboxylic acid amidohydrolase | H2O + Monoamide of a dicarboxylic acid → NH3 + Dicarboxylate | cytosol | 3.5.1.3 | - | -
rxn06557: Hydrogen:ferricytochrome-c3 oxidoreductase | 2 H2 + Ferricytochrome c3 → 4 H+ + Ferrocytochrome c3 | cytosol | 1.12.2.1 | - | -
rxn06584: S-(2-Hydroxyacyl)glutathione hydrolase | H2O + S-(2-Hydroxyacyl)glutathione → GSH + 2-Hydroxy carboxylate | cytosol | 3.1.2.6 | - | -
rxn06648: 2'-Deoxyribonucleoside triphosphate:oxydized-thioredoxin | Ribonucleoside triphosphate + trdrd → H2O + 2'-Deoxyribonucleoside triphosphate + trdox | cytosol | 1.17.4.2 | - | -
rxn06726: Biotin:apo-[acetyl-CoA:carbondioxide ligase (ADP-forming)] ligase | ATP + H+ + BIOT + Apo-[acetyl-CoA carboxylase] → PPi + AMP + Holo-[acetyl-CoA carboxylase] | cytosol | 6.3.4.15 | - | -
rxn06768: Formate acetyltransferase-glycine | S-Adenosyl-L-methionine + Dihydroflavodoxin + [Formate C-acetyltransferase]-glycine ⇌ L-Methionine + 5'-Deoxyadenosine + Flavodoxin semiquinone + [Formate C-acetyltransferase]-glycin-2-yl radical | cytosol | 1.97.1.4 | - | -
rxn06947: Formyl-L-methionyl peptide amidohydrolase | H2O + Formyl-L-methionyl peptide ⇌ Formate + H+ + Methionyl peptide | cytosol | 3.5.1.88 | - | -
rxn06958: rubredoxin:superoxide oxidoreductase | 2 H+ + O2- + Reduced rubredoxin ⇌ H2O2 + Oxidized rubredoxin | cytosol | 1.15.1.2 | - | -
rxn07056 | H2O + Amide → NH3 + Carboxylic acid | cytosol | 3.5.1.1, 3.5.1.2, 3.5.1.3, 3.5.1.4, 3.5.1.5, 3.5.1.6, 3.5.1.12, 3.5.1.19, 3.5.1.20, 3.5.1.29, 3.5.1.30, 3.5.1.35, 3.5.1.38, 3.5.1.42, 3.5.1.43, 3.5.1.44 | - | -
rxn07987: 3-oxoacyl-[acyl-carrier-protein] reductase (n-C12:1) | NADPH + H+ + 3-oxo-cis-dodec-5-enoyl-[acyl-carrier protein] → NADP + (R)-3-hydroxy-cis-dodec-5-enoyl-[acyl-carrier protein] | cytosol | 1.1.1.100 | - | -
rxn07989: 3-oxoacyl-[acyl-carrier-protein] reductase (n-C14:1) | NADPH + H+ + 3-oxo-cis-myristol-7-eoyl-[acyl-carrier protein] → NADP + (R)-3-hydroxy-cis-myristol-7-eoyl-[acyl-carrier protein] | cytosol | 1.1.1.100 | - | -
rxn07991: 3-oxoacyl-[acyl-carrier-protein] reductase (n-C16:1) | NADPH + H+ + 3-oxo-cis-palm-9-eoyl-[acyl-carrier protein] → NADP + (R)-3-hydroxy-cis-palm-9-eoyl-[acyl-carrier protein] | cytosol | 1.1.1.100 | - | -
rxn07992: 3-oxoacyl-[acyl-carrier-protein] reductase (n-C18:0) | NADPH + H+ + 3-Oxooctadecanoyl-[acyl-carrier protein] → NADP + R-3-Hydroxyoctadecanoyl-acyl-carrierprotein- | cytosol | 1.1.1.100 | - | -
rxn07993: 3-oxoacyl-[acyl-carrier-protein] reductase (n-C18:1) | NADPH + H+ + 3-oxo-cis-vacc-11-enoyl-[acyl-carrier protein] → NADP + (R)-3-hydroxy-cis-vacc-11-enoyl-[acyl-carrier protein] | cytosol | 1.1.1.100 | - | -
rxn07994: 3-oxoacyl-[acyl-carrier-protein] reductase (n-C4:0) | NADPH + H+ + Acetoacetyl-ACP → NADP + (R)-3-Hydroxyacyl-[acyl-carrier protein] | cytosol | 1.1.1.100 | - | -
rxn08067: adentylate kinase (ITP) | AMP + ITP ⇌ ADP + IDP | cytosol | 2.7.4.3 | - | -
rxn08131: 4-amino-2-methyl-5-phosphomethylpyrimidine synthetase | H2O + NAD + AIR → NADH + 2 Formate + 4 H+ + 4-Amino-5-phosphomethyl-2-methylpyrimidine | cytosol | - | - | -
rxn08294: diacylglycerol kinase (n-C12:0) | ATP + 1,2-Diacyl-sn-glycerol didodecanoyl → ADP + 1,2-didodecanoyl-sn-glycerol 3-phosphate | cytosol | 2.7.1.107 | - | -
rxn08306: CDP-diacylglycerol synthetase (n-C12:0) | CTP + 1,2-didodecanoyl-sn-glycerol 3-phosphate ⇌ PPi + CDP-1,2-didodecanoylglycerol | cytosol | 2.7.7.41 | - | -
rxn08295: diacylglycerol kinase (n-C14:0) | ATP + 1,2-Diacyl-sn-glycerol ditetradecanoyl → ADP + 1,2-ditetradecanoyl-sn-glycerol 3-phosphate | cytosol | 2.7.1.107 | - | -
rxn08307: CDP-diacylglycerol synthetase (n-C14:0) | CTP + 1,2-ditetradecanoyl-sn-glycerol 3-phosphate ⇌ PPi + CDP-1,2-ditetradecanoylglycerol | cytosol | 2.7.7.41 | - | -
rxn08296: diacylglycerol kinase (n-C14:1) | ATP + 1,2-Diacyl-sn-glycerol ditetradec-7-enoyl → ADP + 1,2-ditetradec-7-enoyl-sn-glycerol 3-phosphate | cytosol | 2.7.1.107 | - | -
rxn08085: 1-tetradec-7-enoyl-sn-glycerol 3-phosphate O-acyltransferase (n-C14:1) | Tetradecenoyl-ACP + 1-tetradec-7-enoyl-sn-glycerol 3-phosphate ⇌ ACP + 1,2-ditetradec-7-enoyl-sn-glycerol 3-phosphate | cytosol | 2.3.1.51 | - | -
rxn08089: 1-octadec-7-enoyl-sn-glycerol 3-phosphate O-acyltransferase (n-C18:1) | Octadecenoyl-ACP + 1-octadec-11-enoyl-sn-glycerol 3-phosphate ⇌ ACP + 1,2-dioctadec-11-enoyl-sn-glycerol 3-phosphate | cytosol | 2.3.1.51 | - | -
rxn08548: glycerol-3-phosphate acyltransferase (C14:1) | Glycerol-3-phosphate + Tetradecenoyl-ACP ⇌ ACP + 1-tetradec-7-enoyl-sn-glycerol 3-phosphate | cytosol | 2.3.1.15 | - | -
rxn08552: glycerol-3-phosphate acyltransferase (C18:1) | Glycerol-3-phosphate + Octadecenoyl-ACP ⇌ ACP + 1-octadec-11-enoyl-sn-glycerol 3-phosphate | cytosol | 2.3.1.15 | - | -
rxn08802: Lysophospholipase L1 (2-acylglycerophosphotidate, n-C18:1) (periplasm) | H2O + 1-octadec-11-enoyl-sn-glycerol 3-phosphate → H+ + Glycerol-3-phosphate + octadecenoate | cytosol | 3.1.1.5 | - | -
rxn08546: glycerol-3-phosphate acyltransferase (C12:0) | Glycerol-3-phosphate + Dodecanoyl-ACP → ACP + 1-dodecanoyl-sn-glycerol 3-phosphate | cytosol | 2.3.1.15 | - | -
rxn08083: 1-tetradecanoyl-sn-glycerol 3-phosphate O-acyltransferase (n-C12:0) | Dodecanoyl-ACP + 1-dodecanoyl-sn-glycerol 3-phosphate → ACP + 1,2-didodecanoyl-sn-glycerol 3-phosphate | cytosol | 2.3.1.51 | - | -